prostaglandin biosynthetic pathway
Ictidomys tridecemlineatus, Rat Genome Database Pathway Ontology annotations

Those metabolic reactions involved in the synthesis of prostaglandins - a class of eicosanoid prostanoids with several members, exerting a range of important functions in the immune and cardiovascular systems.

Identifier: PW:0001532
Parent terms: is a prostaglandin metabolic pathway; is a prostanoid biosynthetic pathway
Evidence codes: ISO sequence orthology

Genes annotated directly (9):
- Ptgds (prostaglandin D2 synthase): ISO PMID:22679221
- Ptges2 (prostaglandin E synthase 2): ISO PMID:22679221
- Akr1a1 (aldo-keto reductase family 1 member A1): ISO PMID:23747692
- Ptges3 (prostaglandin E synthase 3): ISO PMID:22679221
- Prxl2b (peroxiredoxin like 2B): ISO PMID:18006499
- Cbr1 (carbonyl reductase 1): ISO PMID:12432932
- Akr1b1 (aldo-keto reductase family 1 member B): ISO PMID:23747692
- Hpgds (hematopoietic prostaglandin D synthase): ISO PMID:22679221
- Ptges (prostaglandin E synthase): ISO PMID:22679221
